One subsystem of EMBL GEMs Thermoanaerobacterium xylanolyticum LX 11, a genome-scale metabolic model of Thermoanaerobacterium xylanolyticum LX 11: 3 reactions and 2 genes.
The model file names no subsystems; reactions are grouped by the subsystem or pathway that their identifiers have in BiGG, VMH, KEGG or MetaCyc, so a group may be only a fragment of its pathway.

reaction | equation | compartment | EC | gene rule | PMID
L-2,3,4,5-tetrahydrodipicolinate N2-acetyltransferase | Acetyl-CoA + H2O + 2,3,4,5-Tetrahydrodipicolinate -> CoA + N-Acetyl-L-2-amino-6-oxopimelate | cytosol | 2.3.1.89 | WP_013788423.1 | -
E N-acetyl-L,L-diaminopimelate aminotransferase | L-Glutamate + N-Acetyl-L-2-amino-6-oxopimelate <-> 2-Oxoglutarate + N6-Acetyl-LL-2,6-diaminoheptanedioate | cytosol | 2.6.1.- | WP_013787024.1 | -
N-acetyl-L,L-diaminopimelate deacetylase | H2O + N6-Acetyl-LL-2,6-diaminoheptanedioate <-> LL-2,6-Diaminoheptanedioate + Acetate | cytosol | 3.5.1.47 | - | -

Subsystem: Lysine biosynthesis